One subsystem of AGORA2 Desulfitobacterium hafniense DP7, a genome-scale metabolic model of Desulfitobacterium hafniense DP7, version 2.01: 3 reactions and 3 genes.

reaction | equation | compartment | EC | gene rule | PMID
4-oxalocrotonate tautomerase | 2-Hydroxymuconate <-> 4-Oxalocrotonate | cytosol | 5.3.2.6 | HMPREF0322_RS04390 | -
4-carboxymuconolactone decarboxylase | 2-Carboxy-2,5-dihydro-5-oxofuran-2-acetate + H+ -> 5-Oxo-4,5-dihydrofuran-2-acetate + CO2 | cytosol | 4.1.1.44 | HMPREF0322_RS20370 | -
3-oxoadipate enol-lactone hydrolase | 5-Oxo-4,5-dihydrofuran-2-acetate + H2O -> 3-Oxoadipate + H+ | cytosol | 3.1.1.24 | HMPREF0322_RS21895 | -

Subsystem: Benzoate degradation